A KEGG organism pathway
Organism: Bifidobacterium canis SY61
Derived from the reference map by orthology, which does not show that the pathway is active here.
Only part of this genome's gene assignments is listed here.

[Reactions]
* alpha-D-Glucose => alpha-D-Glucose 6-phosphate. Polyphosphate + alpha-D-Glucose <=> Polyphosphate + alpha-D-Glucose 6-phosphate (R02189, EC 2.7.1.63). Catalysed by polyphosphate glucokinase: BCSY61_01980.
* Glycerone phosphate <=> D-Glyceraldehyde 3-phosphate. D-Glyceraldehyde 3-phosphate <=> Glycerone phosphate (R01015, EC 5.3.1.1). Catalysed by triosephosphate isomerase (TIM): tpiA (BCSY61_00480).
* D-Glyceraldehyde 3-phosphate <=> 3-Phospho-D-glyceroyl phosphate. D-Glyceraldehyde 3-phosphate + Orthophosphate + NAD+ <=> 3-Phospho-D-glyceroyl phosphate + NADH + H+ (R01061, EC 1.2.1.12). Catalysed by glyceraldehyde 3-phosphate dehydrogenase (phosphorylating): gap (BCSY61_14290).
* Phosphoenolpyruvate => Pyruvate. ATP + Pyruvate <=> ADP + Phosphoenolpyruvate (R00200, EC 2.7.1.40). Catalysed by pyruvate kinase: pyk (BCSY61_16250).
* beta-D-Glucose => beta-D-Glucose 6-phosphate. Polyphosphate + beta-D-Glucose <=> Polyphosphate + beta-D-Glucose 6-phosphate (R02187, EC 2.7.1.63). Catalysed by polyphosphate glucokinase: BCSY61_01980.
* Ethanol <=> Acetaldehyde. Ethanol + NAD+ <=> Acetaldehyde + NADH + H+ (R00754, EC 1.1.1.1). Catalysed by acetaldehyde dehydrogenase / alcohol dehydrogenase: adhE (BCSY61_05000).
* D-Glucose 1-phosphate <=> alpha-D-Glucose 6-phosphate (R00959, EC 5.4.2.2). Catalysed by phosphoglucomutase: pgm (BCSY61_04570).

Name of this pathway: Glycolysis / Gluconeogenesis - Bifidobacterium canis SY61
KEGG pathway bfca00010
Class: Metabolism > Carbohydrate metabolism
